A KEGG organism pathway
Organism: Populus nigra (Lombardy poplar) (Eukaryotes > Plants > Eudicots > Willow family)
Genes are placed on KEGG's reference pathway by orthology. The organism may not use every step.

Interactions and regulation (reference wiring, genes placed by orthology):
Key: -> activation, -| inhibition, => induced expression, =| repressed expression, --- binding, -+- dissociation, ..> indirect effect, -/- lost interaction, ... state change.
133699338 [ATR] phosphorylates 133669008 [FANCM] and 133696630 [FANCI]
133669008 [FANCM] --- 133675676 [APITD1]/133678021 [STRA13]
133676367 [TELO2] -> 133699338 [ATR]
The complex of 133669008 [FANCM] + 133673131 [FANCL] + 133688131 [UBE2T] + 133675676 [APITD1]/133678021 [STRA13] ubiquitinates 133696630 [FANCI] and 133689075 [FANCD2]
133689075 [FANCD2] -> 133681917 [BRCA2]; 133690861 [FAN1]
133681917 [BRCA2] -> 133690130 [RAD51]
133690861 [FAN1] -> the complex of 133706333 [MLH1] + 133681781 [PMS2]
the complex of 133694535 [BLM]/133701364 [BLM] + 133675451 [RMI1] + 133699150 [RMI2] + 133682423 [TOP3]/133694169 [TOP3] --- 133669008 [FANCM]; 133689155 [RFA2]
133692329 [BRIP1] --- 133681917 [BRCA2]
133692329 [BRIP1] -> the complex of 133706333 [MLH1] + 133681781 [PMS2]
133681917 [BRCA2] -> 133682089 [RAD51L2]

Genes:
133669236: DNA polymerase zeta catalytic subunit isoform X1 [K02350; EC 2.7.7.7]
133682423: DNA topoisomerase 3-beta isoform X1 [K03165; EC 5.6.2.1]
133694169: DNA topoisomerase 3-alpha [K03165; EC 5.6.2.1]
133702316: DNA polymerase eta isoform X1 [K03509; EC 2.7.7.7]
133695917: DNA polymerase kappa isoform X1 [K03511; EC 2.7.7.7]
133680427: DNA repair protein REV1 [K03515; EC 2.7.7.-]
133690130: DNA repair protein RAD51 [K04482]
133699338: serine\/threonine-protein kinase ATR isoform X1 [K06640; EC 2.7.11.1]
133706333: DNA mismatch repair protein MLH1 [K08734]
133681917: protein BREAST CANCER SUSCEPTIBILITY 2 homolog B-like [K08775]
133701090: crossover junction endonuclease MUS81 [K08991; EC 3.1.22.-]
133673131: uncharacterized protein LOC133673131 [K10606; EC 2.3.2.27]
133689155: replication protein A 32 kDa subunit B-like [K10739]
133673925: DNA excision repair protein ERCC-4 [K10848; EC 3.1.-.-]
133693921: DNA excision repair protein ERCC-1 [K10849]
133681781: DNA mismatch repair protein PMS2 [K10858]
133682089: RAD51-like protein 2 [K10870]
133689075: fanconi anemia group D2 protein [K10891]
133696630: fanconi anemia group I protein [K10895]
133669008: fanconi anemia group M protein [K10896]
133694535: ATP-dependent DNA helicase Q-like 3 [K10901; EC 5.6.2.4]
133701364: ATP-dependent DNA helicase Q-like 4A isoform X1 [K10901; EC 5.6.2.4]
133675451: RecQ-mediated genome instability protein 1 [K10990]
133676367: uncharacterized protein LOC133676367 [K11137]
133675676: protein MHF1 homolog isoform X1 [K11511]
133688131: uncharacterized protein LOC133688131 [K13960; EC 2.3.2.23]
133667835: uncharacterized protein LOC133667835 [K15078; EC 3.6.1.-]
133678021: centromere protein X [K15360]
133692329: uncharacterized protein LOC133692329 isoform X1 [K15362; EC 5.6.2.3]
133690861: fanconi-associated nuclease 1 homolog isoform X1 [K15363; EC 3.1.21.-, 3.1.4.1]
133699150: RecQ-mediated genome instability protein 2 [K15365]

The pathway described above: Fanconi anemia pathway - Populus nigra (Lombardy poplar)
KEGG pathway pnz03460
Class: Genetic Information Processing > Replication and repair
